Glycerophospholipid metabolism in Alienimonas californiensis

Class: Membrane lipid metabolism. Proteins placed by automatic annotation (unreviewed entries).

Member: glycerol-3-phosphate dehydrogenase [NAD(P)(+)] (EC 1.1.1.94); glycerol-3-phosphate dehydrogenase (NAD(+)) (EC 1.1.1.8). Genes: gpsA (CA12_23570, A0A517PA48)
  sn-glycerol 3-phosphate + NAD(+) = dihydroxyacetone phosphate + NADH + H(+) [RHEA:11092]
  sn-glycerol 3-phosphate + NADP(+) = dihydroxyacetone phosphate + NADPH + H(+) [RHEA:11096]
